# RNA processing > organelle machinery > RNA modification > C-to-U RNA editing > PPR-type RNA editing factor activities > RNA editing factor (OTP82)

Organism: Salvia bowleyana
Source: MapMan bin assignment (PLAZA 5.0)

Genes assigned to this bin (1):
- SalBow5G5283

Identifier: 16.11.3.3.4.52
Parent bin: RNA processing > organelle machinery > RNA modification > C-to-U RNA editing > PPR-type RNA editing factor activities
